# Mycolic acid biosynthesis - Candidatus Doolittlea endobia
KEGG pathway den00074
Organism: Candidatus Doolittlea endobia (Prokaryotes > Bacteria > Enterobacteria > Doolittlea)
Genes are placed on KEGG's reference pathway by orthology. The organism may not use every step.
Class: Metabolism > Lipid metabolism

[Reactions]
* Malonyl-CoA + Acyl-carrier protein => Malonyl-[acyl-carrier protein]. Malonyl-CoA + Acyl-carrier protein <=> CoA + Malonyl-[acyl-carrier protein] (R01626, EC 2.3.1.39). Catalysed by [acyl-carrier-protein] S-malonyltransferase: fabD (MHIR_DE00218).
* Apo-[acyl-carrier protein] => Acyl-carrier protein. CoA + Apo-[acyl-carrier protein] <=> Adenosine 3',5'-bisphosphate + Acyl-carrier protein (R01625, EC 2.7.8.7). Catalysed by holo-[acyl-carrier protein] synthase: acpS (MHIR_DE00637).

[Other genes on the map]
* acpP (MHIR_DE00220): Acyl carrier protein [K02078]
